A KEGG organism pathway
Organism: Endozoicomonas sp. SCSIO W0465 (Prokaryotes > Bacteria > other Gammaproteobacteria > Endozoicomonas)
Derived from the reference map by orthology, which does not show that the pathway is active here.

[Genes]
- recJ (MJO57_13315): single-stranded-DNA-specific exonuclease RecJ [K07462; EC 3.1.-.-]
- ssb (MJO57_00500): single-stranded DNA-binding protein [K03111]
- ssb (MJO57_01300): single-stranded DNA-binding protein [K03111]
- ssb (MJO57_07175): single-stranded DNA-binding protein [K03111]
- ssb (MJO57_07295): single-stranded DNA-binding protein [K03111]
- MJO57_21655: single-stranded DNA-binding protein [K03111]
- MJO57_28240: single-stranded DNA-binding protein [K03111]
- ssb (MJO57_28780): single-stranded DNA-binding protein [K03111]
- ssb (MJO57_31075): single-stranded DNA-binding protein [K03111]
- recF (MJO57_00015): DNA replication/repair protein RecF [K03629]
- recO (MJO57_13465): DNA repair protein RecO [K03584]
- recR (MJO57_18870): recombination mediator RecR [K06187]
- recA (MJO57_11870): recombinase RecA [K03553]
- polA (MJO57_32290): DNA polymerase I [K02335; EC 2.7.7.7]
- ruvA (MJO57_20375): Holliday junction branch migration protein RuvA [K03550]
- ruvB (MJO57_20370): Holliday junction branch migration DNA helicase RuvB [K03551; EC 5.6.2.4]
- ruvC (MJO57_20380): crossover junction endodeoxyribonuclease RuvC [K01159; EC 3.1.21.10]
- recG (MJO57_31150): ATP-dependent DNA helicase RecG [K03655; EC 5.6.2.4]
- recB (MJO57_13370): exodeoxyribonuclease V subunit beta [K03582; EC 3.1.11.5]
- recC (MJO57_13375): exodeoxyribonuclease V subunit gamma [K03583; EC 3.1.11.5]
- recD (MJO57_13365): exodeoxyribonuclease V subunit alpha [K03581; EC 3.1.11.5]
- MJO57_22050: ATP-dependent RecD-like DNA helicase [K03581; EC 3.1.11.5]
- dnaE (MJO57_17775): DNA polymerase III subunit alpha [K02337; EC 2.7.7.7]
- dnaN (MJO57_00010): DNA polymerase III subunit beta [K02338; EC 2.7.7.7]
- dnaX (MJO57_18880): DNA polymerase III subunit gamma/tau [K02343; EC 2.7.7.7]
- holA (MJO57_06730): DNA polymerase III subunit delta [K02340; EC 2.7.7.7]
- MJO57_19710: DNA polymerase III subunit delta' [K02341; EC 2.7.7.7]
- dnaQ (MJO57_15750): DNA polymerase III subunit epsilon [K02342; EC 2.7.7.7]
- MJO57_16830: DNA polymerase III subunit chi [K02339; EC 2.7.7.7]
- MJO57_25040: primosomal protein N' [K04066; EC 5.6.2.4]

Name of this pathway: Homologous recombination - Endozoicomonas sp. SCSIO W0465
KEGG pathway enw03440
Class: Genetic Information Processing > Replication and repair
